Fatty acids biosynthesis in Kineothrix MB12-C1

Genome GCF_030863805.1 (Clostridia); 11 of 15 orthologous groups present.

- AccC, Biotin carboxylase (COG0439; EC 6.3.4.14): RBB56_RS12265 (WP_306719242.1, 423 aa)
- FabD, Malonyl CoA-acyl carrier protein transacylase (COG0331; EC 2.3.1.39): RBB56_RS08690 (WP_306721981.1, 315 aa)
- FabH, 3-oxoacyl-[acyl-carrier-protein] synthase III (COG0332; EC 2.3.1.41;EC 2.3.1.180): RBB56_RS08665 (WP_306721976.1, 332 aa)
- FabG, 3-oxoacyl-[acyl-carrier-protein] reductase (COG1028; EC 1.1.1.100): RBB56_RS04095 (WP_306721131.1, 226 aa), RBB56_RS05795 (WP_306721435.1, 239 aa), RBB56_RS06620 (WP_306722106.1, 294 aa), RBB56_RS06985 (WP_306721661.1, 258 aa), RBB56_RS07850 (WP_306721828.1, 258 aa), RBB56_RS08685 (WP_306721980.1, 246 aa), RBB56_RS09685 (WP_306718658.1, 268 aa), RBB56_RS14335 (WP_306719649.1, 117 aa), RBB56_RS17235 (WP_306720188.1, 252 aa)
- FabA, 3-hydroxymyristoyl/3-hydroxydecanoyl-[acyl carrier protein] dehydratase (COG0764; EC 4.2.1.59): RBB56_RS08675 (WP_306721978.1, 147 aa)
- FabB, 3-oxoacyl-[acyl-carrier-protein] synthase (COG0304; EC 2.3.1.41): RBB56_RS08680 (WP_306721979.1, 411 aa)
- PaaJ, Acetyl-CoA acetyltransferase (COG0183; EC 2.3.1.9): RBB56_RS05635 (WP_306721405.1, 393 aa)
- FadB, 3-hydroxyacyl-CoA dehydrogenase (COG1250; EC 1.1.1.35): RBB56_RS05625 (WP_306721403.1, 279 aa)
- CaiD, Enoyl-CoA hydratase/carnithine racemase (COG1024; EC 4.2.1.17;EC 4.2.1.149): RBB56_RS05630 (WP_306721404.1, 258 aa)
- CaiA, Acyl-CoA dehydrogenase (COG1960; EC 1.3.99.-): RBB56_RS05620 (WP_306721402.1, 384 aa)
- AcpP, Acyl carrier protein (COG0236): RBB56_RS08700 (WP_306721983.1, 77 aa), RBB56_RS12820 (WP_306719363.1, 79 aa), RBB56_RS17805 (WP_306720285.1, 76 aa)
Not found in this genome: AccA (COG0825), AccB (COG0511), AccD (COG0777), FabI (COG0623)
